# Carbon fixation in photosynthetic organisms - Gloeocapsa sp. PCC 7428
KEGG pathway glp00710
Organism: Gloeocapsa sp. PCC 7428 (Prokaryotes > Bacteria > Cyanobacteriota > Gloeocapsa)
Projected from a reference pathway through KEGG orthologs, so not all of it need apply to this organism.
Class: Metabolism > Energy metabolism

[Reductive pentose phosphate cycle (Calvin cycle) (module M00165, complete in this genome)]
Step 1: CO2 + D-Ribulose 1,5-bisphosphate => 3-Phospho-D-glycerate. D-Ribulose 1,5-bisphosphate + CO2 + H2O <=> 2 3-Phospho-D-glycerate (R00024, EC 4.1.1.39). Catalysed by ribulose-bisphosphate carboxylase large chain: Glo7428_1042; ribulose-bisphosphate carboxylase small chain: Glo7428_1044.
Step 2: 3-Phospho-D-glycerate => 3-Phospho-D-glyceroyl phosphate. ATP + 3-Phospho-D-glycerate <=> ADP + 3-Phospho-D-glyceroyl phosphate (R01512, EC 2.7.2.3). Catalysed by phosphoglycerate kinase: Glo7428_4554.
Step 3: 3-Phospho-D-glyceroyl phosphate => D-Glyceraldehyde 3-phosphate. D-Glyceraldehyde 3-phosphate + Orthophosphate + NAD+ <=> 3-Phospho-D-glyceroyl phosphate + NADH + H+ (R01061, EC 1.2.1.12, 1.2.1.59). Catalysed by glyceraldehyde 3-phosphate dehydrogenase (phosphorylating): Glo7428_0386; glyceraldehyde-3-phosphate dehydrogenase (NAD(P)+) (phosphorylating): Glo7428_3592. Alternatively: D-Glyceraldehyde 3-phosphate + Orthophosphate + NADP+ <=> 3-Phospho-D-glyceroyl phosphate + NADPH + H+ (R01063, EC 1.2.1.59). Catalysed by glyceraldehyde-3-phosphate dehydrogenase (NAD(P)+) (phosphorylating): Glo7428_3592.
Step 4: D-Glyceraldehyde 3-phosphate <=> Glycerone phosphate (R01015, EC 5.3.1.1). Catalysed by triosephosphate isomerase (TIM): Glo7428_2243.
Step 5: D-Glyceraldehyde 3-phosphate + Glycerone phosphate => D-Fructose 1,6-bisphosphate. D-Fructose 1,6-bisphosphate <=> Glycerone phosphate + D-Glyceraldehyde 3-phosphate (R01068, EC 4.1.2.13). Catalysed by fructose-bisphosphate aldolase, class I: Glo7428_4904; fructose-bisphosphate aldolase, class II: Glo7428_1625; fructose-bisphosphate aldolase, class I: Glo7428_2157.
Step 6: D-Fructose 1,6-bisphosphate => D-Fructose 6-phosphate. D-Fructose 1,6-bisphosphate + H2O <=> D-Fructose 6-phosphate + Orthophosphate (R00762, EC 3.1.3.11). Catalysed by fructose-1,6-bisphosphatase I: Glo7428_1633; fructose-1,6-bisphosphatase II / sedoheptulose-1,7-bisphosphatase: Glo7428_3245.
Step 7: D-Fructose 6-phosphate + D-Glyceraldehyde 3-phosphate <=> D-Erythrose 4-phosphate + D-Xylulose 5-phosphate (R01067, EC 2.2.1.1). Catalysed by transketolase: Glo7428_1373.
Step 8: D-Erythrose 4-phosphate + Glycerone phosphate => Sedoheptulose 1,7-bisphosphate. Sedoheptulose 1,7-bisphosphate <=> Glycerone phosphate + D-Erythrose 4-phosphate (R01829, EC 4.1.2.13). Catalysed by fructose-bisphosphate aldolase, class I: Glo7428_4904; fructose-bisphosphate aldolase, class II: Glo7428_1625; fructose-bisphosphate aldolase, class I: Glo7428_2157.
Step 9: From the product of step 7: D-Erythrose 4-phosphate + D-Fructose 6-phosphate => Sedoheptulose 7-phosphate + D-Glyceraldehyde 3-phosphate. Sedoheptulose 7-phosphate + D-Glyceraldehyde 3-phosphate <=> D-Erythrose 4-phosphate + D-Fructose 6-phosphate (R08575, EC 2.2.1.2). Catalysed by transaldolase: Glo7428_1632, Glo7428_4763.
Step 10: From the product of step 8: Sedoheptulose 1,7-bisphosphate => Sedoheptulose 7-phosphate. Sedoheptulose 1,7-bisphosphate + H2O <=> Sedoheptulose 7-phosphate + Orthophosphate (R01845, EC 3.1.3.11, 3.1.3.37). Catalysed by fructose-1,6-bisphosphatase II / sedoheptulose-1,7-bisphosphatase: Glo7428_3245.
Step 11: Sedoheptulose 7-phosphate + D-Glyceraldehyde 3-phosphate <=> D-Ribose 5-phosphate + D-Xylulose 5-phosphate (R01641, EC 2.2.1.1). Catalysed by transketolase: Glo7428_1373.
Step 12: D-Ribose 5-phosphate <=> D-Ribulose 5-phosphate (R01056, EC 5.3.1.6). Catalysed by ribose 5-phosphate isomerase A: Glo7428_4711.
Step 13: From the product of step 11: D-Xylulose 5-phosphate => D-Ribulose 5-phosphate. D-Ribulose 5-phosphate <=> D-Xylulose 5-phosphate (R01529, EC 5.1.3.1). Catalysed by ribulose-phosphate 3-epimerase: Glo7428_2727.
Step 14: D-Ribulose 5-phosphate => D-Ribulose 1,5-bisphosphate. ATP + D-Ribulose 5-phosphate <=> ADP + D-Ribulose 1,5-bisphosphate (R01523, EC 2.7.1.19). Catalysed by phosphoribulokinase: Glo7428_2824, Glo7428_3297.

[CAM (Crassulacean acid metabolism), dark (module M00168, complete in this genome)]
Step 1: Phosphoenolpyruvate + CO2 => Oxaloacetate. Orthophosphate + Oxaloacetate <=> H2O + Phosphoenolpyruvate + CO2 (R00345, EC 4.1.1.31). Catalysed by phosphoenolpyruvate carboxylase: Glo7428_3645.
Step 2: Oxaloacetate => (S)-Malate. (S)-Malate + NAD+ <=> Oxaloacetate + NADH + H+ (R00342, EC 1.1.1.37). Catalysed by malate dehydrogenase: Glo7428_0432.

[Modules complete in this genome]
* CAM (Crassulacean acid metabolism), dark (M00168)
* Reductive pentose phosphate cycle (Calvin cycle) (M00165)
